Glycine cleavage in Siansivirga zeaxanthinifaciens CC-SAMT-1

Genome GCF_000941055.1 (Bacteroidota); 5 of 5 orthologous groups present.

- GcvP1, Glycine cleavage system protein P (pyridoxal-binding), N-terminal domain (COG0403; EC 1.4.4.2): AW14_RS01370 (WP_044637175.1, 949 aa)
- GcvP2, Glycine cleavage system protein P (pyridoxal-binding), C-terminal domain (COG1003; EC 1.4.4.2): AW14_RS01370 (WP_044637175.1, 949 aa)
- GcvT, Glycine cleavage system protein T (aminomethyltransferase) (COG0404; EC 2.1.2.10): AW14_RS11265 (WP_044638901.1, 360 aa)
- GcvH, Glycine cleavage system protein H (lipoate-binding) (COG0509): AW14_RS05290 (WP_044637874.1, 126 aa)
- Lpd, Dihydrolipoyl dehydrogenase (COG1249; EC 1.8.1.4): AW14_RS10545 (WP_044638773.1, 466 aa), AW14_RS12430 (WP_044639109.1, 458 aa)
